Pathway: Streptomycin biosynthesis - Polynucleobacter yangtzensis
KEGG pathway pyt00521
Organism: Polynucleobacter yangtzensis (Prokaryotes > Bacteria > Betaproteobacteria > Polynucleobacter)
Derived from the reference map by orthology, which does not show that the pathway is active here.
Class: Metabolism > Biosynthesis of other secondary metabolites

Streptomycin is an aminocyclitol-aminoglycoside antibiotic produced by Streptomyces griseus. Streptomycin consists of aminocyclitol (streptidine), 6-deoxyhexose (streptose), and N-methyl-L-glucosamine moieties, which are formed by independent biosynthetic pathways. All of the moieties are derived from D-glucose. The streptidine moiety is synthesized via myo-inositol, which is then oxidized at C-1 and transaminated to give scyllo-inosamine. After phosphorylation, the compound is transamidinated by arginine. The same procedure is repeated at the C-3 position. The streptose moiety is made from D-glucose via a dTDP-glucose pathway. The exact biosynthetic route for the N-methyl-L-glucosamine moiety is unknown, though the biosynthetic gene cluster have been proposed.

dTDP-L-Rha biosynthesis, Glc-1P => dTDP-L-Rha (module M00793, complete in this genome)
Step 1: D-Glucose 1-phosphate => dTDP-glucose. dTTP + D-Glucose 1-phosphate <=> Diphosphate + dTDP-glucose (R02328, EC 2.7.7.24). Catalysed by glucose-1-phosphate thymidylyltransferase: rmlA (PKF023_02650).
Step 2: dTDP-glucose => dTDP-4-oxo-6-deoxy-D-glucose. dTDP-glucose <=> dTDP-4-oxo-6-deoxy-D-glucose + H2O (R06513, EC 4.2.1.46). Catalysed by dTDP-glucose 4,6-dehydratase: rmlB (PKF023_02630).
Step 3: dTDP-4-oxo-6-deoxy-D-glucose <=> dTDP-4-dehydro-beta-L-rhamnose (R06514, EC 5.1.3.13). Catalysed by dTDP-4-dehydrorhamnose 3,5-epimerase: rfbC-2 (PKF023_02660).
Step 4: dTDP-4-dehydro-beta-L-rhamnose => dTDP-L-rhamnose. dTDP-L-rhamnose + NADP+ <=> dTDP-4-dehydro-beta-L-rhamnose + NADPH + H+ (R02777, EC 1.1.1.133). Catalysed by dTDP-4-dehydrorhamnose reductase: rfbD (PKF023_02640), PKF023_03290.

Further reactions
* D-Glucose 1-phosphate <=> D-Glucose 6-phosphate (R08639, EC 5.4.2.2). Catalysed by phosphomannomutase / phosphoglucomutase: pgm (PKF023_10920).
* 1D-myo-Inositol 3-phosphate => myo-Inositol. 1D-myo-Inositol 3-phosphate + H2O <=> myo-Inositol + Orthophosphate (R01187, EC 3.1.3.25). Catalysed by myo-inositol-1(or 4)-monophosphatase: suhB (PKF023_08840).

Compounds on the reference map, across all species
D-Glucose; D-Glucose 6-phosphate; D-Glucose 1-phosphate; myo-Inositol; Streptomycin; dTDP-4-dehydro-beta-L-rhamnose; 2,4,6/3,5-Pentahydroxycyclohexanone; dTDP-glucose; Streptidine 6-phosphate; Streptomycin 6-phosphate; 1-Amino-1-deoxy-scyllo-inositol; Dihydrostreptomycin 6-phosphate; 1-Amino-1-deoxy-scyllo-inositol 4-phosphate; 1-Guanidino-1-deoxy-scyllo-inositol 4-phosphate; 1D-1-Guanidino-3-amino-1,3-dideoxy-scyllo-inositol; dTDP-L-rhamnose; dTDP-L-dihydrostreptose; 1D-myo-Inositol 3-phosphate; 1-Guanidino-1-deoxy-scyllo-inositol; 1D-1-Guanidino-1-deoxy-3-dehydro-scyllo-inositol; O-(1->4)-alpha-L-Dihydrostreptosyl-streptidine 6-phosphate; NDP-N-methyl-L-glucosamine; N1-Amidinostreptamine 6-phosphate; dTDP-4-oxo-6-deoxy-D-glucose

Modules complete in this genome
* dTDP-L-Rha biosynthesis, Glc-1P => dTDP-L-Rha (M00793)

Related pathways
* Polyketide sugar unit biosynthesis
